Organism: Ktedonobacter racemifer DSM 44963. Proteins placed by automatic annotation (unreviewed entries).

Sub-pathway: 7,8-dihydroneopterin triphosphate from GTP
Step 1 of 1: GTP cyclohydrolase I (EC 3.5.4.16). Genes: folE (Krac_11703, D6TD44), folE (Krac_2794, D6TZN0)
  GTP + H2O = 7,8-dihydroneopterin 3'-triphosphate + formate + H(+) [RHEA:17473]

Pathway: 7,8-dihydroneopterin triphosphate biosynthesis (cofactor biosynthesis) in Ktedonobacter racemifer DSM 44963.
